Coenzyme metabolism > iron-sulfur cluster assembly machinery > cytosolic CIA system > assembly phase > scaffold protein (NBP35)
Sorghum bicolor, MapMan bin assignment (PLAZA 5.0)

Identifier: 7.11.3.1.2
Parent bin: Coenzyme metabolism > iron-sulfur cluster assembly machinery > cytosolic CIA system > assembly phase

Genes assigned to this bin (1):
- LOC110434345 (cytosolic Fe-S cluster assembly factor NBP35)
